Biosynthesis of various siderophores - Staphylococcus equorum
KEGG pathway seqo00975
Organism: Staphylococcus equorum (Prokaryotes > Bacteria > Bacilli > Staphylococcus)
Derived from the reference map by orthology, which does not show that the pathway is active here.
Only part of this genome's gene assignments is listed here.
Class: Metabolism > Biosynthesis of other secondary metabolites

Staphyloferrin B biosynthesis, L-serine => staphyloferrin B (module M00875, complete in this genome)
1) L-Serine => O-Phospho-L-serine. ATP + L-Serine <=> ADP + O-Phospho-L-serine (R12344, EC 2.7.1.225). Catalysed by L-serine kinase (ATP) / ParB family transcriptional regulator, heme-responsive regulator: SE1039_25030.
2) O-Phospho-L-serine => N-[(2S)-2-Amino-2-carboxyethyl]-L-glutamate. O-Phospho-L-serine + L-Glutamate <=> N-[(2S)-2-Amino-2-carboxyethyl]-L-glutamate + Orthophosphate (R11705, EC 2.5.1.140). Catalysed by N-(2-amino-2-carboxyethyl)-L-glutamate synthase: SE1039_25110.
3) N-[(2S)-2-Amino-2-carboxyethyl]-L-glutamate => L-2,3-Diaminopropanoate. N-[(2S)-2-Amino-2-carboxyethyl]-L-glutamate + NAD+ + H2O <=> 2-Oxoglutarate + L-2,3-Diaminopropanoate + NADH + H+ (R11655, EC 1.5.1.51). Catalysed by N-[(2S)-2-amino-2-carboxyethyl]-L-glutamate dehydrogenase: SE1039_25100.
4) L-2,3-Diaminopropanoate + Citrate => 2-[(L-Alanin-3-ylcarbamoyl)methyl]-2-hydroxybutanedioate. ATP + L-2,3-Diaminopropanoate + Citrate <=> AMP + Diphosphate + 2-[(L-Alanin-3-ylcarbamoyl)methyl]-2-hydroxybutanedioate (R12308, EC 6.3.2.54). Catalysed by L-2,3-diaminopropanoate---citrate ligase: SE1039_25070.
5) 2-[(L-Alanin-3-ylcarbamoyl)methyl]-2-hydroxybutanedioate => 2-[(2-Aminoethylcarbamoyl)methyl]-2-hydroxybutanedioate. 2-[(L-Alanin-3-ylcarbamoyl)methyl]-2-hydroxybutanedioate <=> 2-[(2-Aminoethylcarbamoyl)methyl]-2-hydroxybutanedioate + CO2 (R12309, EC 4.1.1.117). Catalysed by 2-[(L-alanin-3-ylcarbamoyl)methyl]-2-hydroxybutanedioate decarboxylase: SE1039_25040.
6) 2-[(2-Aminoethylcarbamoyl)methyl]-2-hydroxybutanedioate => 2-[(L-Alanin-3-ylcarbamoyl)methyl]-3-(2-aminoethylcarbamoyl)-2-hydroxypropanoate. ATP + 2-[(2-Aminoethylcarbamoyl)methyl]-2-hydroxybutanedioate + L-2,3-Diaminopropanoate <=> AMP + Diphosphate + 2-[(L-Alanin-3-ylcarbamoyl)methyl]-3-(2-aminoethylcarbamoyl)-2-hydroxypropanoate (R12311, EC 6.3.2.55). Catalysed by 2-[(L-alanin-3-ylcarbamoyl)methyl]-3-(2-aminoethylcarbamoyl)-2-hydroxypropanoate/diaminobutyryl-citryl-ethanolamine synthase: SE1039_25060.
7) 2-[(L-Alanin-3-ylcarbamoyl)methyl]-3-(2-aminoethylcarbamoyl)-2-hydroxypropanoate => Staphyloferrin B. ATP + 2-[(L-Alanin-3-ylcarbamoyl)methyl]-3-(2-aminoethylcarbamoyl)-2-hydroxypropanoate + 2-Oxoglutarate <=> AMP + Diphosphate + Staphyloferrin B (R12312, EC 6.3.2.56). Catalysed by staphyloferrin B/achromobactin synthase: SE1039_25090.

Staphyloferrin A biosynthesis, L-ornithine => staphyloferrin A (module M00876, complete in this genome)
1) L-Ornithine <=> D-Ornithine (R00672, EC 5.1.1.12). Catalysed by ornithine racemase: SE1039_18690.
2) D-Ornithine + Citrate => N5-Citryl-D-ornithine. D-Ornithine + Citrate + ATP <=> N5-Citryl-D-ornithine + AMP + Diphosphate (R12353, EC 6.3.2.58). Catalysed by D-ornithine---citrate ligase: SE1039_18710.
3) N5-Citryl-D-ornithine + Citrate => Staphyloferrin A. N5-Citryl-D-ornithine + Citrate + ATP <=> Staphyloferrin A + AMP + Diphosphate (R12354, EC 6.3.2.57). Catalysed by staphyloferrin A synthase: SE1039_18700.

Modules complete in this genome
Staphyloferrin B biosynthesis, L-serine => staphyloferrin B (M00875)
Staphyloferrin A biosynthesis, L-ornithine => staphyloferrin A (M00876)
